Organism: Reichenbachiella BKB1-1, genome GCF_025502585.1 (Bacteroidota); 7 of 11 orthologous groups of one pathway present.

- ThiC, 4-amino-2-methyl-5-hydroxymethylpyrimidine (HMP) synthase ThiC (COG0422; EC 4.1.99.17): N6H18_RS14130 (WP_262308925.1, 623 aa)
  5-amino-1-(5-phospho-beta-D-ribosyl)imidazole + S-adenosyl-L-methionine = 4-amino-2-methyl-5-(phosphooxymethyl)pyrimidine + CO + 5'-deoxyadenosine + formate + L-methionine + 3 H(+)
- ThiD, Hydroxymethylpyrimidine/phosphomethylpyrimidine kinase (COG0351; EC 2.7.1.49;EC 2.7.4.7): N6H18_RS14120 (WP_262308924.1, 249 aa)
  4-amino-5-hydroxymethyl-2-methylpyrimidine + ATP = 4-amino-2-methyl-5-(phosphooxymethyl)pyrimidine + ADP + H(+); 4-amino-2-methyl-5-(phosphooxymethyl)pyrimidine + ATP = 4-amino-2-methyl-5-(diphosphooxymethyl)pyrimidine + ADP
- ThiS, Sulfur carrier protein ThiS (COG2104): N6H18_RS14135 (WP_262308926.1, 68 aa)
- ThiE, Thiamine monophosphate synthase (COG0352; EC 2.5.1.3): N6H18_RS14115 (WP_262308923.1, 211 aa), N6H18_RS14125 (WP_262311618.1, 190 aa)
  (1) 2-[(2R,5Z)-2-carboxy-4-methylthiazol-5(2H)-ylidene]ethyl phosphate + 4-amino-2-methyl-5-(diphosphooxymethyl)pyrimidine + 2 H(+) = thiamine phosphate + CO2 + diphosphate. (2) 2-(2-carboxy-4-methylthiazol-5-yl)ethyl phosphate + 4-amino-2-methyl-5-(diphosphooxymethyl)pyrimidine + 2 H(+) = thiamine phosphate + CO2 + diphosphate. (3) 4-methyl-5-(2-phosphooxyethyl)-thiazole + 4-amino-2-methyl-5-(diphosphooxymethyl)pyrimidine + H(+) = thiamine phosphate + diphosphate
- ThiG, Thiazole synthase ThiGH, ThiG subunit (COG2022; EC 2.8.1.10): N6H18_RS14110 (WP_262308922.1, 257 aa)
  [ThiS sulfur-carrier protein]-C-terminal-Gly-aminoethanethioate + 2-iminoacetate + 1-deoxy-D-xylulose 5-phosphate = [ThiS sulfur-carrier protein]-C-terminal Gly-Gly + 2-[(2R,5Z)-2-carboxy-4-methylthiazol-5(2H)-ylidene]ethyl phosphate + 2 H2O + H(+)
- ThiH, 2-iminoacetate synthase ThiH (COG1060; EC 4.1.99.19): N6H18_RS14105 (WP_262308921.1, 375 aa)
  L-tyrosine + S-adenosyl-L-methionine + NADPH = 2-iminoacetate + 4-methylphenol + 5'-deoxyadenosine + L-methionine + NADP(+)
- ThiL, Thiamine monophosphate kinase (COG0611; EC 2.7.4.16): N6H18_RS12330 (WP_262308580.1, 344 aa)
  thiamine phosphate + ATP = thiamine diphosphate + ADP
Not found in this genome: ThiI (COG0301), ThiM (COG2145), ThiN (COG1564), ThiR (COG1992)

Pathway or system: Thiamine biosynthesis.
